L-tryptophan biosynthesis in Asticcacaulis excentricus CB 48

Class: Amino-acid biosynthesis. Proteins placed by automatic annotation (unreviewed entries).

Sub-pathway: L-tryptophan from chorismate
Step 1 of 5: anthranilate synthase (EC 4.1.3.27). Genes: trpE (Astex_2899, E8RSR5)
  chorismate + L-glutamine = anthranilate + pyruvate + L-glutamate + H(+) [RHEA:21732]
Step 2 of 5: anthranilate phosphoribosyltransferase (EC 2.4.2.18). Genes: trpD (Astex_2864, E8RSN0)
  N-(5-phospho-beta-D-ribosyl)anthranilate + diphosphate = 5-phospho-alpha-D-ribose 1-diphosphate + anthranilate [RHEA:11768]
Step 3 of 5: phosphoribosylanthranilate isomerase (EC 5.3.1.24). Genes: trpF (Astex_2361, E8RNB5)
  N-(5-phospho-beta-D-ribosyl)anthranilate = 1-(2-carboxyphenylamino)-1-deoxy-D-ribulose 5-phosphate [RHEA:21540]
Step 4 of 5: indole-3-glycerol-phosphate synthase (EC 4.1.1.48). Genes: trpC (Astex_2863, E8RSM9)
  1-(2-carboxyphenylamino)-1-deoxy-D-ribulose 5-phosphate + H(+) = (1S,2R)-1-C-(indol-3-yl)glycerol 3-phosphate + CO2 + H2O [RHEA:23476]
Step 5 of 5: tryptophan synthase (EC 4.2.1.20). Genes: trpA (Astex_2359, E8RNB3), trpB (Astex_2360, E8RNB4)
  (1S,2R)-1-C-(indol-3-yl)glycerol 3-phosphate + L-serine = D-glyceraldehyde 3-phosphate + L-tryptophan + H2O [RHEA:10532]
